L-lysine biosynthesis via DAP pathway in Tateyamaria omphalii

Class: Amino-acid biosynthesis. Proteins placed by automatic annotation (unreviewed entries).

Sub-pathway: (S)-tetrahydrodipicolinate from L-aspartate
Step 1 of 4: aspartate kinase (EC 2.7.2.4). Genes: BWR18_10395 (A0A1P8MVE8)
  L-aspartate + ATP = 4-phospho-L-aspartate + ADP [RHEA:23776]
Step 2 of 4: aspartate-semialdehyde dehydrogenase (EC 1.2.1.11). Genes: asd (BWR18_15895, A0A1P8MYB5)
  L-aspartate 4-semialdehyde + phosphate + NADP(+) = 4-phospho-L-aspartate + NADPH + H(+) [RHEA:24284]
Step 3 of 4: 4-hydroxy-tetrahydrodipicolinate synthase (EC 4.3.3.7). Genes: dapA (BWR18_14670, A0A1P8MXH0)
  L-aspartate 4-semialdehyde + pyruvate = (2S,4S)-4-hydroxy-2,3,4,5-tetrahydrodipicolinate + H2O + H(+) [RHEA:34171]
Step 4 of 4: 4-hydroxy-tetrahydrodipicolinate reductase (EC 1.17.1.8). Genes: dapB (BWR18_18015, A0A1P8MZ46)
  (S)-2,3,4,5-tetrahydrodipicolinate + NAD(+) + H2O = (2S,4S)-4-hydroxy-2,3,4,5-tetrahydrodipicolinate + NADH + H(+) [RHEA:35323]
  (S)-2,3,4,5-tetrahydrodipicolinate + NADP(+) + H2O = (2S,4S)-4-hydroxy-2,3,4,5-tetrahydrodipicolinate + NADPH + H(+) [RHEA:35331]

Sub-pathway: LL-2,6-diaminopimelate from (S)-tetrahydrodipicolinate (succinylase route)
Step 1 of 3: 2,3,4,5-tetrahydropyridine-2,6-dicarboxylate N-succinyltransferase (EC 2.3.1.117). Genes: dapD (BWR18_16180, A0A1P8MYG5)
  (S)-2,3,4,5-tetrahydrodipicolinate + succinyl-CoA + H2O = (S)-2-succinylamino-6-oxoheptanedioate + CoA [RHEA:17325]
Step 3 of 3: succinyl-diaminopimelate desuccinylase (EC 3.5.1.18). Genes: dapE (BWR18_17390, A0A1P8N108)
  N-succinyl-(2S,6S)-2,6-diaminopimelate + H2O = (2S,6S)-2,6-diaminopimelate + succinate [RHEA:22608]

Sub-pathway: DL-2,6-diaminopimelate from LL-2,6-diaminopimelate
Step 1 of 1: diaminopimelate epimerase (EC 5.1.1.7). Genes: dapF (BWR18_16035, A0A1P8N0X8)
  (2S,6S)-2,6-diaminopimelate = meso-2,6-diaminopimelate [RHEA:15393]

Sub-pathway: L-lysine from DL-2,6-diaminopimelate
Step 1 of 1: diaminopimelate decarboxylase (EC 4.1.1.20). Genes: lysA (BWR18_00885, A0A1P8MQV7)
  meso-2,6-diaminopimelate + H(+) = L-lysine + CO2 [RHEA:15101]
